Lipoprotein biosynthesis (signal peptide cleavage) in Thalassobaculum litoreum DSM 18839

Class: Protein modification. Proteins placed by automatic annotation (unreviewed entries).

Other members. Genes: lspA (SAMN05660686_04793, A0A8G2BMG6), lspA (SAMN05660686_02255, A0A8G2EV92), lspA (SAMN05660686_04881, A0A8G2F0A8)
